Fatty acid biosynthesis in Novosphingobium taihuense

Class: Lipid metabolism. Proteins placed by automatic annotation (unreviewed entries).

Member: enoyl-[acyl-carrier-protein] reductase (NADH) (EC 1.3.1.9). Genes: GGR37_002816 (A0A7W7ACJ2)
  a 2,3-saturated acyl-[ACP] + NAD(+) = a (2E)-enoyl-[ACP] + NADH + H(+) [RHEA:10240]
Member: beta-ketoacyl-[acyl-carrier-protein] synthase III (EC 2.3.1.180). Genes: fabH (GGR37_000753, A0A7W7AA83)
  malonyl-[ACP] + acetyl-CoA + H(+) = 3-oxobutanoyl-[ACP] + CO2 + CoA [RHEA:12080]
Member: 3-oxoacyl-[acyl-carrier-protein] reductase (EC 1.1.1.100). Genes: GGR37_003381 (A0A7W7EVI0)
  a (3R)-hydroxyacyl-[ACP] + NADP(+) = a 3-oxoacyl-[ACP] + NADPH + H(+) [RHEA:17397]
Member: beta-ketoacyl-[acyl-carrier-protein] synthase I (EC 2.3.1.41); beta-ketoacyl-[acyl-carrier-protein] synthase II (EC 2.3.1.179). Genes: GGR37_000515 (A0A7W7A9G5)
  a fatty acyl-[ACP] + malonyl-[ACP] + H(+) = a 3-oxoacyl-[ACP] + holo-[ACP] + CO2 [RHEA:22836]
  (9Z)-hexadecenoyl-[ACP] + malonyl-[ACP] + H(+) = 3-oxo-(11Z)-octadecenoyl-[ACP] + holo-[ACP] + CO2 [RHEA:55040]
Other members. Genes: acpP (GGR37_000514, A0A7W7A8C2), GGR37_003847 (A0A7W7AEV9), GGR37_002035 (A0A7W7EVZ5)
